One subsystem of EMBL GEMs Chamaesiphon minutus PCC 6605, a genome-scale metabolic model of Chamaesiphon minutus PCC 6605: 3 reactions and 3 genes.
The model file names no subsystems; reactions are grouped by the subsystem or pathway that their identifiers have in BiGG, VMH, KEGG or MetaCyc, so a group may be only a fragment of its pathway.

1. FMN reductase  NADPH dependent
   FMN + H+ + NADPH -> NADP+ + Flavin mononucleotide reduced  (cytosol)
   Genes: WP_015161835.1

2. Menauinol oxidase  72 protons
   4 H+ [cytosol] + 0.5 O2 [cytosol] + Menaquinol 7 [cytosol] -> H2O [cytosol] + 4 H+ [extracellular space] + Menaquinone 7 [cytosol]

3. NADH dehydrogenase  Menaquinone 7  no proton
   H+ + NADH + Menaquinone 7 -> NAD+ + Menaquinol 7  (cytosol)
   Genes: WP_015158876.1 or WP_015161484.1

Genes: WP_015161835.1, WP_015158876.1, WP_015161484.1

Subsystem: Membrane bioenergetics